1,6-anhydro-N-acetylmuramate degradation in Sphingobium xenophagum

Class: Amino-sugar metabolism. Proteins placed by automatic annotation (unreviewed entries).

Member: anhydro-N-acetylmuramic acid kinase (EC 2.7.1.170). Genes: anmK (MBESOW_P2588, A0A401J3U6)
  1,6-anhydro-N-acetyl-beta-muramate + ATP + H2O = N-acetyl-D-muramate 6-phosphate + ADP + H(+) [RHEA:24952]
